# Chromatin organisation > histone chaperone activities > histone chaperone (NRP)

Organism: Brassica napus
Source: MapMan bin assignment (PLAZA 5.0)

Genes assigned to this bin (4):
A06p15010, A08p30190, C05p17180, C08p18930

Identifier: 12.2.7
Parent bin: Chromatin organisation > histone chaperone activities
